Organism: Bos taurus

Ligands in cell-cell communication lists:
- APP (Amyloid-beta precursor protein (Fragment)): listed by ConnectomeDB2025; inferred from the human pair; PMID 19126676
- SNCA (Alpha-synuclein): listed by ConnectomeDB2025; inferred from the human pair; PMID 38821932

Receptor: APLP1